Protein modification > phosphorylation > TKL protein kinase superfamily (part 1 of 2)
Populus trichocarpa, MapMan bin assignment (PLAZA 5.0)

Identifier: 18.4.1
Parent bin: Protein modification > phosphorylation
Child terms with annotated genes: Protein modification > phosphorylation > TKL protein kinase superfamily > protein kinase (LRR-I) (10); Protein modification > phosphorylation > TKL protein kinase superfamily > LRR-X protein kinase families (32); Protein modification > phosphorylation > TKL protein kinase superfamily > protein kinase (LRR-XI) (42); Protein modification > phosphorylation > TKL protein kinase superfamily > protein kinase (LRR-XII) (65); Protein modification > phosphorylation > TKL protein kinase superfamily > LRR-XIII protein kinase families (7); Protein modification > phosphorylation > TKL protein kinase superfamily > protein kinase (LRR-XIV) (4); Protein modification > phosphorylation > TKL protein kinase superfamily > protein kinase (LRR-XV) (9); Protein modification > phosphorylation > TKL protein kinase superfamily > protein kinase (CrlRLK1) (30); Protein modification > phosphorylation > TKL protein kinase superfamily > protein kinase (DUF26) (44); Protein modification > phosphorylation > TKL protein kinase superfamily > protein kinase (Extensin) (10); Protein modification > phosphorylation > TKL protein kinase superfamily > protein kinase (L-lectin) (53); Protein modification > phosphorylation > TKL protein kinase superfamily > protein kinase (LRR-II) (20); Protein modification > phosphorylation > TKL protein kinase superfamily > protein kinase (LRK10-1-like) (11); Protein modification > phosphorylation > TKL protein kinase superfamily > protein kinase (LysM) (23); Protein modification > phosphorylation > TKL protein kinase superfamily > protein kinase (PERK) (11); Protein modification > phosphorylation > TKL protein kinase superfamily > protein kinase (RKF3) (8); Protein modification > phosphorylation > TKL protein kinase superfamily > G-Lectin protein kinase families (122); Protein modification > phosphorylation > TKL protein kinase superfamily > protein kinase (WAK/WAKL) (50); Protein modification > phosphorylation > TKL protein kinase superfamily > protein kinase (Crinkly-like) (9); Protein modification > phosphorylation > TKL protein kinase superfamily > protein kinase (C-Lectin) (1); Protein modification > phosphorylation > TKL protein kinase superfamily > protein kinase (Thaumatin) (2); Protein modification > phosphorylation > TKL protein kinase superfamily > URK kinase families (5); Protein modification > phosphorylation > TKL protein kinase superfamily > protein kinase (LRR-III) (55); Protein modification > phosphorylation > TKL protein kinase superfamily > protein kinase (MAP3K-RAF) (64); Protein modification > phosphorylation > TKL protein kinase superfamily > MLK protein kinase families (5); Protein modification > phosphorylation > TKL protein kinase superfamily > protein kinase (PERK-related) (5); Protein modification > phosphorylation > TKL protein kinase superfamily > receptor-like protein kinase (RLCK-II) (2); Protein modification > phosphorylation > TKL protein kinase superfamily > receptor-like protein kinase (RLCK-IV) (5); Protein modification > phosphorylation > TKL protein kinase superfamily > receptor-like protein kinase (RLCK-V) (13); Protein modification > phosphorylation > TKL protein kinase superfamily > receptor-like protein kinase (RLCK-VI) (17); Protein modification > phosphorylation > TKL protein kinase superfamily > RLCK-VII receptor-like protein kinase families (65); Protein modification > phosphorylation > TKL protein kinase superfamily > RLCK-VIII receptor-like protein kinase families (9); Protein modification > phosphorylation > TKL protein kinase superfamily > RLCK-IX receptor-like protein kinase families (20); Protein modification > phosphorylation > TKL protein kinase superfamily > protein kinase (LRR-IV) (6); Protein modification > phosphorylation > TKL protein kinase superfamily > receptor-like protein kinase (RLCK-X) (4); Protein modification > phosphorylation > TKL protein kinase superfamily > receptor-like protein kinase (RLCK-XI) (6); Protein modification > phosphorylation > TKL protein kinase superfamily > receptor-like protein kinase (RLCK-XII) (14); Protein modification > phosphorylation > TKL protein kinase superfamily > receptor-like protein kinase (RLCK-XIII) (2); Protein modification > phosphorylation > TKL protein kinase superfamily > receptor-like protein kinase (RLCK-XV) (5); Protein modification > phosphorylation > TKL protein kinase superfamily > receptor-like protein kinase (RLCK-Os) (1); Protein modification > phosphorylation > TKL protein kinase superfamily > protein kinase (LRR-V) (11); Protein modification > phosphorylation > TKL protein kinase superfamily > LRR-VI protein kinase families (15); Protein modification > phosphorylation > TKL protein kinase superfamily > protein kinase (LRR-VII) (14); Protein modification > phosphorylation > TKL protein kinase superfamily > LRR-VIII protein kinase families (66); Protein modification > phosphorylation > TKL protein kinase superfamily > protein kinase (LRR-IX) (12)

Protein modification > phosphorylation > TKL protein kinase superfamily > protein kinase (LRR-I) (10):
LOC18107362, LOC7465565, LOC7465294, LOC18100236, LOC7480047, LOC7454398, LOC18095877, LOC7480940, LOC7460726, LOC18097671

Protein modification > phosphorylation > TKL protein kinase superfamily > LRR-X protein kinase families (32):
LOC18104471, LOC7471449, LOC7461962, LOC7467802, LOC7482429, LOC7482097, LOC7477141, LOC7464590, LOC18095565, LOC7471469, LOC7487132, LOC7487850, LOC18094653, LOC18105784, LOC18103575, LOC7495475, LOC7471720, LOC7459073, LOC7493582, LOC7496137, LOC7454496, LOC7469239, LOC18096544, Potri.017G003800, LOC18106557,
LOC7468982, LOC7462319, LOC112328945, LOC7456279, LOC7462644, LOC18106725, LOC7467430

Protein modification > phosphorylation > TKL protein kinase superfamily > protein kinase (LRR-XI) (42):
LOC18094022, LOC18096247, LOC18098318, LOC18099634, LOC18099848, LOC18103071, LOC18103529, LOC18106810, LOC7454442, LOC7455276, LOC7455662, LOC7457645, LOC7457760, LOC7458068, LOC7460527, LOC7461486, LOC7465374, LOC7465379, LOC7465499, LOC7465545, LOC7467829, LOC7468756, LOC7468961, LOC7469568, LOC7469669,
LOC7469826, LOC7470737, LOC7476371, LOC7476695, LOC7477782, LOC7481245, LOC7482772, LOC7486765, LOC7487195, LOC7487717, LOC7488181, LOC7489473, LOC7490636, LOC7491457, LOC7492451, LOC7493980, LOC7497791

Protein modification > phosphorylation > TKL protein kinase superfamily > protein kinase (LRR-XII) (65):
LOC112324743, LOC112325565, LOC112327596, LOC18094240, LOC18098819, LOC18099482, LOC18103328, LOC18103329, LOC18104063, LOC18104651, LOC18108327, LOC18108546, LOC18108650, LOC18108661, LOC18109410, LOC18110403, LOC7453991, LOC7453992, LOC7455707, LOC7458828, LOC7458848, LOC7459551, LOC7463459, LOC7463460, LOC7464421,
LOC7465353, LOC7465414, LOC7465505, LOC7465971, LOC7468050, LOC7470182, LOC7472292, LOC7473284, LOC7473891, LOC7474826, LOC7476326, LOC7479857, LOC7482217, LOC7486319, LOC7489111, LOC7489142, LOC7493238, LOC7493380, LOC7494929, LOC7498102, LOC7498127, Potri.002G258200, Potri.011G102900, Potri.011G103000, Potri.012G124300,
Potri.013G037500, Potri.013G037533, Potri.015G123100, Potri.015G123400, Potri.015G123700, Potri.015G123800, Potri.016G029900, Potri.016G114400, Potri.017G152500, Potri.019G059600, Potri.019G060042, Potri.019G060084, Potri.019G060168, Potri.019G060252, Potri.019G129400

Protein modification > phosphorylation > TKL protein kinase superfamily > LRR-XIII protein kinase families (7):
LOC18094049, LOC18100640, LOC7465483, LOC7476769, LOC7482132, LOC7484755, LOC7491362

Protein modification > phosphorylation > TKL protein kinase superfamily > protein kinase (LRR-XIV) (4):
LOC7461221, LOC7461507, LOC7464030, LOC7464426

Protein modification > phosphorylation > TKL protein kinase superfamily > protein kinase (LRR-XV) (9):
LOC7472595 LOC7476640 Potri.018G088200 LOC18109904 LOC7461566 LOC7471063 LOC7484575 LOC7461562 LOC7466309

Protein modification > phosphorylation > TKL protein kinase superfamily > protein kinase (CrlRLK1) (30):
LOC112327474, LOC127903889, LOC127904487, LOC18095638, LOC18098986, LOC18099563, LOC18102601, LOC18103528, LOC18105785, LOC18107319, LOC18107324, LOC18107329, LOC18110040, LOC18110498, LOC7460850, LOC7464009, LOC7468103, LOC7471695, LOC7472486, LOC7474613, LOC7476408, LOC7484636, LOC7485732, LOC7485905, LOC7489281,
LOC7489609, LOC7493593, Potri.005G144200, Potri.017G095632, Potri.017G097001

Protein modification > phosphorylation > TKL protein kinase superfamily > protein kinase (DUF26) (44):
Potri.004G026100, LOC18109602, Potri.004G024800, LOC7463893, LOC18107167, LOC112323359, Potri.004G024140, LOC7495300, LOC7475969, LOC7458555, LOC127903896, Potri.011G029201, LOC7458565, LOC18097409, LOC18102936, LOC18097410, LOC18102401, LOC18106529, LOC7458562, Potri.004G024228, Potri.004G024052, LOC127905161, LOC112327363, Potri.011G029700, LOC7496830,
LOC7485557, LOC112327256, Potri.004G025800, Potri.011G030300, LOC7458063, LOC18097426, LOC18107148, LOC18108790, LOC18110304, LOC18101101, LOC7485558, LOC18102402, LOC7496620, LOC18107166, LOC7458573, LOC18097422, LOC7492389, Potri.011G029000, LOC18107164

Protein modification > phosphorylation > TKL protein kinase superfamily > protein kinase (Extensin) (10):
- LOC7473302 (probable serine/threonine-protein kinase PBL7)
- LOC7460466 (proline-rich receptor-like protein kinase PERK3)
- LOC18107676 (receptor-like serine/threonine-protein kinase ALE2)
- LOC7466301 (probable serine/threonine-protein kinase PBL7)
- LOC7461478 (receptor-like serine/threonine-protein kinase ALE2)
- LOC7495212 (proline-rich receptor-like protein kinase PERK15)
- LOC18096755 (receptor-like serine/threonine-protein kinase ALE2)
- LOC7464415 (receptor-like serine/threonine-protein kinase ALE2)
- LOC18098810 (probable serine/threonine-protein kinase PBL7)
- LOC18100385 (receptor-like serine/threonine-protein kinase ALE2)

Protein modification > phosphorylation > TKL protein kinase superfamily > protein kinase (L-lectin) (53):
LOC127903922, LOC127904915, LOC18095141, LOC18098181, LOC18099983, LOC18100215, LOC18102006, LOC18102007, LOC18103029, LOC18106330, LOC18109690, LOC7455003, LOC7455641, LOC7456905, LOC7457769, LOC7460390, LOC7462794, LOC7462982, LOC7464504, LOC7465309, LOC7465568, LOC7465569, LOC7467559, LOC7468067, LOC7468619,
LOC7468621, LOC7468622, LOC7468817, LOC7468927, LOC7470795, LOC7471876, LOC7477402, LOC7478697, LOC7480363, LOC7485687, LOC7487268, LOC7487548, LOC7490380, LOC7491871, LOC7492454, Potri.001G283212, Potri.001G283400, Potri.001G283700, Potri.006G088600, Potri.006G088632, Potri.006G088648, Potri.006G088801, Potri.007G004400, Potri.007G004500, Potri.009G036100,
Potri.009G036300, Potri.009G036500, Potri.011G053200

Protein modification > phosphorylation > TKL protein kinase superfamily > protein kinase (LRR-II) (20):
- Potri.001G206700
- LOC7490202 (probable LRR receptor-like serine/threonine-protein kinase At5g10290)
- LOC18107994 (probable LRR receptor-like serine/threonine-protein kinase At5g63710)
- LOC18104501 (somatic embryogenesis receptor kinase 2)
- LOC7479190 (probable LRR receptor-like serine/threonine-protein kinase At5g10290)
- LOC7466941 (protein NSP-INTERACTING KINASE 2)
- LOC7483901 (protein NSP-INTERACTING KINASE 2)
- LOC7475818 (somatic embryogenesis receptor kinase 2)
- LOC18107439 (protein NSP-INTERACTING KINASE 1)
- LOC7469057 (protein NSP-INTERACTING KINASE 3)
- LOC7485269 (probable LRR receptor-like serine/threonine-protein kinase At4g30520)
- LOC7468388 (protein NSP-INTERACTING KINASE 1)
- LOC7493367 (probable LRR receptor-like serine/threonine-protein kinase At4g30520)
- LOC7486331 (somatic embryogenesis receptor kinase 1)
- LOC7472290 (probable LRR receptor-like serine/threonine-protein kinase At5g45780)
- LOC7465020 (probable LRR receptor-like serine/threonine-protein kinase At5g63710)
- LOC7460771 (protein NSP-INTERACTING KINASE 3)
- LOC7478140 (BRASSINOSTEROID INSENSITIVE 1-associated receptor kinase 1)
- LOC7476329 (probable LRR receptor-like serine/threonine-protein kinase At5g45780)
- LOC7457126 (somatic embryogenesis receptor kinase 2)

Protein modification > phosphorylation > TKL protein kinase superfamily > protein kinase (LRK10-1-like) (11):
- LOC18097609 (LEAF RUST 10 DISEASE-RESISTANCE LOCUS RECEPTOR-LIKE PROTEIN KINASE-like 1.3)
- LOC18099455 (LEAF RUST 10 DISEASE-RESISTANCE LOCUS RECEPTOR-LIKE PROTEIN KINASE-like 1.3)
- LOC18102357 (LEAF RUST 10 DISEASE-RESISTANCE LOCUS RECEPTOR-LIKE PROTEIN KINASE-like 1.5)
- LOC18109772 (LEAF RUST 10 DISEASE-RESISTANCE LOCUS RECEPTOR-LIKE PROTEIN KINASE-like 1.2)
- LOC18110241 (LEAF RUST 10 DISEASE-RESISTANCE LOCUS RECEPTOR-LIKE PROTEIN KINASE-like 1.2)
- LOC7475567 (LEAF RUST 10 DISEASE-RESISTANCE LOCUS RECEPTOR-LIKE PROTEIN KINASE-like 1.2)
- LOC7477440 (LEAF RUST 10 DISEASE-RESISTANCE LOCUS RECEPTOR-LIKE PROTEIN KINASE-like 1.3)
- LOC7486759 (LEAF RUST 10 DISEASE-RESISTANCE LOCUS RECEPTOR-LIKE PROTEIN KINASE-like 1.2)
- Potri.004G097100
- Potri.010G121100
- Potri.017G118100

Protein modification > phosphorylation > TKL protein kinase superfamily > protein kinase (LysM) (23):
- LOC7473444 (serine/threonine receptor-like kinase NFP)
- LOC7491154 (lysM domain receptor-like kinase 4)
- LOC7473142 (serine/threonine receptor-like kinase NFP)
- LOC7491159 (protein LYK5)
- Potri.005G128501
- LOC18099329 (lysM domain receptor-like kinase 4)
- LOC7479870 (lysM domain receptor-like kinase 3)
- LOC7457767 (lysM domain receptor-like kinase 3)
- LOC7489886 (lysM domain receptor-like kinase 3)
- LOC18099328 (lysM domain receptor-like kinase 4)
- LOC7495770 (lysM domain receptor-like kinase 3)
- LOC7477999 (lysM domain receptor-like kinase 4)
- LOC7463444 (lysM domain receptor-like kinase 3)
- LOC7469051 (lysM domain receptor-like kinase 3)
- LOC112325857 (protein LYK2)
- LOC7470584 (lysM domain receptor-like kinase 3)
- LOC7462070 (lysM domain receptor-like kinase 3)
- Potri.008G037501
- LOC7498045 (serine/threonine receptor-like kinase NFP)
- LOC18104991 (lysM domain receptor-like kinase 4)
- LOC7484538 (lysM domain receptor-like kinase 3)
- LOC127904357 (lysM domain receptor-like kinase 3)
- LOC7479122 (protein LYK5)

Protein modification > phosphorylation > TKL protein kinase superfamily > protein kinase (PERK) (11):
- LOC18102136 (proline-rich receptor-like protein kinase PERK7)
- LOC18099290 (proline-rich receptor-like protein kinase PERK4)
- LOC7485933 (proline-rich receptor-like protein kinase PERK9)
- LOC18107742 (proline-rich receptor-like protein kinase PERK1)
- LOC18107417 (proline-rich receptor-like protein kinase PERK8)
- LOC18101212 (proline-rich receptor-like protein kinase PERK4)
- LOC18102586 (proline-rich receptor-like protein kinase PERK9)
- LOC7473223 (proline-rich receptor-like protein kinase PERK13)
- LOC18097632 (proline-rich receptor-like protein kinase PERK8)
- LOC18097874 (putative proline-rich receptor-like protein kinase PERK6)
- LOC7471545 (proline-rich receptor-like protein kinase PERK1)

Protein modification > phosphorylation > TKL protein kinase superfamily > protein kinase (RKF3) (8):
LOC127904295 LOC18098841 LOC18106611 LOC18106613 LOC18108992 LOC7460976 LOC7473884 Potri.004G084900

Protein modification > phosphorylation > TKL protein kinase superfamily > G-Lectin protein kinase families (122):
LOC7484009, LOC7494446, Potri.001G412300, Potri.004G027900, LOC18103404, LOC18104487, Potri.004G028600, LOC7454389, LOC7468830, Potri.019G119700, Potri.001G412700, Potri.011G036100, LOC18110810, LOC7498159, LOC18099997, LOC18095686, LOC7461173, Potri.011G036600, LOC18110266, LOC7497013, LOC7486527, LOC7497011, Potri.001G412400, Potri.001G414200, LOC18098593,
LOC7457704, Potri.011G039400, LOC7462370, LOC18098595, LOC7470903, Potri.011G037600, LOC112328988, LOC18110380, Potri.004G028701, LOC18095681, LOC18103410, LOC7485451, LOC7458582, LOC18109217, LOC18104486, Potri.011G037900, LOC18095707, Potri.011G128700, LOC18095680, LOC18107649, LOC18104234, Potri.010G025700, LOC18095906, Potri.001G413400, LOC7463173,
Potri.010G018300, LOC7460865, Potri.011G039300, LOC18110381, Potri.019G086400, LOC7497015, LOC18103073, LOC18105645, LOC7458583, Potri.011G128600, LOC127903978, LOC18095701, LOC18102911, LOC18095700, LOC18095861, LOC7494306, LOC7458870, LOC7479106, Potri.019G119900, Potri.013G096000, LOC18103395, LOC18095679, LOC7497957, LOC7475946, LOC7462377,
Potri.011G038000, LOC7467440, LOC18106245, LOC7470192, LOC18095703, LOC18106246, LOC112323424, LOC7467441, LOC18095709, LOC18102285, LOC18095682, LOC7454387, Potri.011G126201, LOC127903876, LOC7495286, Potri.011G125351, Potri.011G036400, LOC18110530, LOC18102283, LOC7462372, LOC7498154, LOC18103412, Potri.010G017600, LOC7468638, LOC7462374,
LOC112325492, LOC18104679, LOC7477749, LOC7462989, LOC7458588, LOC7497028, LOC18110799, LOC7498155, LOC7454388, LOC7476370, LOC18095690, LOC7497416, LOC18095678, LOC7476789, LOC7497002, LOC18103466, LOC18108641, LOC7454383, LOC7497006, LOC7497005, LOC18103397, LOC18095705

Protein modification > phosphorylation > TKL protein kinase superfamily > protein kinase (WAK/WAKL) (50):
LOC112326133 LOC112328040 LOC127905072 LOC127905264 LOC18094233 LOC18094377 LOC18096191 LOC18096192 LOC18097144 LOC18098020 LOC18098021 LOC18098031 LOC18098627 LOC18100096 LOC18104978 LOC18107871 LOC18107872 LOC18109348 LOC18110350 LOC18110414 LOC18110452 LOC18110496 LOC7460110 LOC7460112 LOC7461334
LOC7462836 LOC7462911 LOC7476788 LOC7477993 LOC7478600 LOC7478919 LOC7480484 LOC7487277 LOC7494458 Potri.001G038525 Potri.001G039200 Potri.001G039450 Potri.001G039900 Potri.001G040628 Potri.002G076100 Potri.003G185644 Potri.003G185688 Potri.003G185750 Potri.003G185850 Potri.004G192000 Potri.004G192300 Potri.004G192400 Potri.004G192900 Potri.005G203401 Potri.018G148432

Protein modification > phosphorylation > TKL protein kinase superfamily > protein kinase (Crinkly-like) (9):
LOC7490327 LOC18104314 LOC7475780 LOC7468411 LOC7478525 LOC7494497 LOC7467621 LOC18106919 LOC7491759

Protein modification > phosphorylation > TKL protein kinase superfamily > protein kinase (C-Lectin) (1):
- LOC18094646 (C-type lectin receptor-like tyrosine-protein kinase At1g52310)

Protein modification > phosphorylation > TKL protein kinase superfamily > protein kinase (Thaumatin) (2):
LOC18103610 LOC112325758

Protein modification > phosphorylation > TKL protein kinase superfamily > URK kinase families (5):
LOC18097780 LOC18102106 LOC7470599 LOC7487748 LOC7489331

Protein modification > phosphorylation > TKL protein kinase superfamily > protein kinase (LRR-III) (55):
- LOC7497820 (probable inactive receptor kinase At4g23740)
- LOC18100794 (pollen receptor-like kinase 4)
- LOC7456839 (receptor protein kinase-like protein ZAR1)
- LOC7488722 (probably inactive leucine-rich repeat receptor-like protein kinase IMK2)
- LOC7494654 (probable inactive receptor kinase At5g58300)
- LOC18094705 (pollen receptor-like kinase 3)
- LOC7469607 (probable inactive receptor kinase At2g26730)
- LOC7453813 (leucine-rich repeat receptor-like serine/threonine/tyrosine-protein kinase SOBIR1)
- LOC7475575 (probable leucine-rich repeat receptor-like protein kinase At1g68400)
- LOC7485519 (pollen receptor-like kinase 1)
- LOC7475563 (receptor protein kinase-like protein ZAR1)
- LOC7480916 (receptor protein kinase-like protein ZAR1)
- LOC7458077 (leucine-rich repeat receptor-like serine/threonine/tyrosine-protein kinase SOBIR1)
- LOC18104787 (pollen receptor-like kinase 4)
- LOC18107858 (pollen receptor-like kinase 2)
- LOC7459520 (putative kinase-like protein TMKL1)
- LOC7476404 (probable LRR receptor-like serine/threonine-protein kinase At4g37250)
- LOC7477122 (probable inactive receptor kinase At5g10020)
- LOC7468072 (probably inactive leucine-rich repeat receptor-like protein kinase IMK2)
- LOC7471471 (inactive leucine-rich repeat receptor-like serine/threonine-protein kinase At1g60630)
- LOC18106629 (probable inactive receptor kinase RLK902)
- LOC18099858 (receptor protein kinase-like protein ZAR1)
- LOC7470697 (probable leucine-rich repeat receptor-like protein kinase At1g68400)
- LOC18110320 (probable inactive receptor kinase At2g26730)
- LOC7462597 (probable inactive receptor kinase At5g67200)
- LOC18105668 (probable inactive receptor kinase At4g23740)
- LOC18106361 (probable inactive receptor kinase At5g58300)
- LOC18100312 (pollen receptor-like kinase 3)
- LOC7483997 (receptor protein kinase-like protein ZAR1)
- LOC18102532 (inactive leucine-rich repeat receptor-like serine/threonine-protein kinase At1g60630)
- LOC18098399 (putative kinase-like protein TMKL1)
- LOC7464742 (probable inactive receptor kinase At5g58300)
- LOC18098074 (probable inactive receptor kinase At5g10020)
- LOC18103520 (LRR receptor-like serine/threonine-protein kinase GHR1)
- LOC7487396 (probable inactive receptor kinase At1g48480)
- LOC7471689 (LRR receptor-like serine/threonine-protein kinase GHR1)
- LOC7456951 (probable inactive receptor kinase At5g10020)
- LOC7465040 (receptor protein kinase-like protein At4g34220)
- LOC7475678 (pollen receptor-like kinase 3)
- LOC7474409 (probably inactive leucine-rich repeat receptor-like protein kinase IMK2)
- LOC7465580 (pollen receptor-like kinase 4)
- LOC18104851 (probable inactive receptor kinase At5g67200)
- LOC7476397 (probable inactive receptor kinase At5g67200)
- LOC7476246 (probable inactive receptor kinase At2g26730)
- LOC7482854 (receptor protein kinase-like protein ZAR1)
- LOC7486713 (probable inactive receptor kinase At1g48480)
- LOC18108350 (probable inactive receptor kinase At5g58300)
- LOC7479275 (probable inactive receptor kinase At4g23740)
- LOC7489804 (probable inactive receptor kinase At4g23740)
- LOC7462588 (probable LRR receptor-like serine/threonine-protein kinase At4g37250)
- LOC7474836 (probable inactive receptor kinase At1g48480)
